L-cysteine biosynthesis in Paramuricea clavata

Class: Amino-acid biosynthesis. Proteins placed by automatic annotation (unreviewed entries).

Sub-pathway: L-cysteine from L-homocysteine and L-serine
Step 1 of 2: cystathionine beta-synthase (EC 4.2.1.22). Genes: PACLA_8A012271 (A0A6S7IZQ3)
  L-homocysteine + L-serine = L,L-cystathionine + H2O [RHEA:10112]

Not placed at a step:
Other members. Genes: PACLA_8A067357 (A0A6S7JZZ7), PACLA_8A081075 (A0A7D9EVN9), PACLA_8A053672 (A0A7D9K3I1)
